Organism: Phyllostachys edulis
Source: MapMan bin assignment (PLAZA 5.0)

Genes assigned to this bin (2):
- PH02Gene17456
- PH02Gene33303

MapMan bin: Redox homeostasis > thiol-based redox regulation > thioredoxin activities > O-type thioredoxin
Identifier: 10.4.3.3
Parent bin: Redox homeostasis > thiol-based redox regulation > thioredoxin activities
